superpathway of branched chain amino acid biosynthesis

Organism: Fragaria vesca subsp. Vesca
Source: Fvesca_vescaCyc enzyme list, placed on PMN pathways by enzyme name (computationally predicted pathway/genome database)

Identifier: BRANCHED-CHAIN-AA-SYN-PWY
Synonyms: superpathway of L-leucine, L-valine, and L-isoleucine biosynthesis
Pathway class: Proteinogenic Amino Acid Biosynthesis
Sub-pathways: L-valine biosynthesis; L-isoleucine biosynthesis I (from threonine); L-leucine biosynthesis
Linked pathways: L-threonine -> L-threonine biosynthesis
Evidence in the reference record: computational

Reactions in order:
[L-valine biosynthesis]
1. H+ + 2 pyruvate => (S)-2-acetolactate + CO2 (EC 2.2.1.6; ACETOLACTSYN-RXN)
   enzyme: acetolactate synthase, encoded by FvH4_7g06770, FvH4_3g07270, FvH4_5g20550, FvH4_1g00350, FvH4_1g22510, FvH4_6g24920
2. (S)-2-acetolactate + NADPH + H+ => (2R)-2,3-dihydroxy-3-methylbutanoate + NADP+ (EC 1.1.1.86; ACETOLACTREDUCTOISOM-RXN)
   enzyme: (2R)-2,3-dihydroxy-3-methylbutanoate:NADP+ oxidoreductase (isomerizing), encoded by FvH4_6g27150
3. (2R)-2,3-dihydroxy-3-methylbutanoate => 3-methyl-2-oxobutanoate + H2O (EC 4.2.1.9; DIHYDROXYISOVALDEHYDRAT-RXN)
   enzyme: 2,3-dihydroxy-isovalerate dehydratase, encoded by FvH4_7g04190
4. L-glutamate + 3-methyl-2-oxobutanoate <=> L-valine + 2-oxoglutarate (EC 2.6.1.42; BRANCHED-CHAINAMINOTRANSFERVAL-RXN)
   no enzyme is linked to this step in the database
[L-leucine biosynthesis]
5. acetyl-CoA + 3-methyl-2-oxobutanoate + H2O => (2S)-2-isopropylmalate + coenzyme A + H+ (EC 2.3.3.13; 2-ISOPROPYLMALATESYN-RXN)
   enzyme: 2-isopropylmalate synthase, encoded by FvH4_1g22410, FvH4_1g22460, FvH4_1g22570
6. (2S)-2-isopropylmalate <=> 2-isopropylmaleate + H2O (EC 4.2.1.33; 3-ISOPROPYLMALISOM-RXN)
   enzyme: (2S)-2-isopropylmalate hydro-lyase (2-isopropylmaleate-forming), encoded by FvH4_4g04720, FvH4_5g09890, FvH4_5g19250
7. 2-isopropylmaleate + H2O <=> (2R,3S)-3-isopropylmalate (EC 4.2.1.33; RXN-8991)
   no enzyme is linked to this step in the database
8. (2R,3S)-3-isopropylmalate + NAD+ => (2S)-2-isopropyl-3-oxosuccinate + NADH + H+ (EC 1.1.1.85; 3-ISOPROPYLMALDEHYDROG-RXN)
   enzyme: 3-isopropylmalate dehydrogenase, encoded by FvH4_1g23541, FvH4_1g23550, FvH4_2g04971
9. H+ + (2S)-2-isopropyl-3-oxosuccinate => 4-methyl-2-oxopentanoate + CO2 (RXN-7800; spontaneous)
10. L-glutamate + 4-methyl-2-oxopentanoate <=> L-leucine + 2-oxoglutarate (EC 2.6.1.6, 2.6.1.42; BRANCHED-CHAINAMINOTRANSFERLEU-RXN)
   enzyme: leucine transaminase, encoded by FvH4_2g32420, FvH4_2g32430, FvH4_4g25850, FvH4_6g05350, FvH4_1g18510, FvH4_2g02760, FvH4_2g02870
[L-isoleucine biosynthesis I (from threonine)]
11. L-threonine => (Z)-2-aminobutenoate + H2O (RXN-15122)
   enzyme: threonine deaminase, encoded by FvH4_3g30040, FvH4_6g16970, FvH4_6g17350
12. (Z)-2-aminobutenoate => 2-iminobutanoate (RXN-15121; spontaneous)
13. 2-iminobutanoate + H2O => 2-oxobutanoate + ammonium (EC 3.5.99.10; RXN-15123; spontaneous)
   follows step 11
14. H+ + pyruvate + 2-oxobutanoate => (S)-2-aceto-2-hydroxybutanoate + CO2 (EC 2.2.1.6; ACETOOHBUTSYN-RXN)
   no enzyme is linked to this step in the database
   follows step 11
15. H+ + (S)-2-aceto-2-hydroxybutanoate + NADPH => (R)-2,3-dihydroxy-3-methylpentanoate + NADP+ (EC 1.1.1.86; ACETOOHBUTREDUCTOISOM-RXN)
   no enzyme is linked to this step in the database
16. (R)-2,3-dihydroxy-3-methylpentanoate => (3S)-3-methyl-2-oxopentanoate + H2O (EC 4.2.1.9; DIHYDROXYMETVALDEHYDRAT-RXN)
   no enzyme is linked to this step in the database
17. L-glutamate + (3S)-3-methyl-2-oxopentanoate => L-isoleucine + 2-oxoglutarate (EC 2.6.1.42; BRANCHED-CHAINAMINOTRANSFERILEU-RXN)
   no enzyme is linked to this step in the database

Genes (27): FvH4_7g06770, FvH4_3g07270, FvH4_5g20550, FvH4_1g00350, FvH4_1g22510, FvH4_6g24920, FvH4_6g27150, FvH4_7g04190, FvH4_1g22410, FvH4_1g22460, FvH4_1g22570, FvH4_4g04720, FvH4_5g09890, FvH4_5g19250, FvH4_1g23541, FvH4_1g23550, FvH4_2g04971, FvH4_2g32420, FvH4_2g32430, FvH4_4g25850, FvH4_6g05350, FvH4_1g18510, FvH4_2g02760, FvH4_2g02870, FvH4_3g30040, FvH4_6g16970, FvH4_6g17350
